AGORA2 Brachyspira aalborgi 513A: Pyrimidine catabolism
Organism: Brachyspira aalborgi 513A
7 reactions and 5 genes.

- dUTP + H2O => dUMP + H+ + Diphosphate in the cytosol. DUTP Diphosphatase (EC 3.6.1.-, 3.6.1.23, 3.6.1.9), encoded by Brachyspira_aalborgi_513A__.RAST.CDS.258.
- dUMP + H2O => Deoxyuridine + phosphate in the cytosol. 5-Nucleotidase (dUMP) (EC 3.1.3.5, 3.1.3.89), encoded by Brachyspira_aalborgi_513A__.RAST.CDS.1801 or Brachyspira_aalborgi_513A__.RAST.CDS.581.
- H2O + UMP => phosphate + Uridine in the cytosol. 5-Nucleotidase (UMP) (EC 3.1.3.5), encoded by Brachyspira_aalborgi_513A__.RAST.CDS.1801 or Brachyspira_aalborgi_513A__.RAST.CDS.581.
- phosphate + Uridine <=> alpha-D-Ribose 1-phosphate + uracil in the cytosol. Pyrimidine-Nucleoside Phosphorylase (Uracil) (EC 2.4.2.2, 2.4.2.3), encoded by Brachyspira_aalborgi_513A__.RAST.CDS.1639 or Brachyspira_aalborgi_513A__.RAST.CDS.1638.
- dCMP + H2O => Deoxycytidine + phosphate in the cytosol. 5-Nucleotidase (dCMP) (EC 3.1.3.5, 3.1.3.89), encoded by Brachyspira_aalborgi_513A__.RAST.CDS.1801 or Brachyspira_aalborgi_513A__.RAST.CDS.581.
- CMP + H2O => Cytidine + phosphate in the cytosol. 5-Nucleotidase (CMP) (EC 3.1.3.5, 3.1.3.91), encoded by Brachyspira_aalborgi_513A__.RAST.CDS.1801 or Brachyspira_aalborgi_513A__.RAST.CDS.581.
- dTMP + H2O => phosphate + Thymidine in the cytosol. 5-Nucleotidase (dTMP) (EC 3.1.3.35, 3.1.3.5, 3.1.3.89), encoded by Brachyspira_aalborgi_513A__.RAST.CDS.1801 or Brachyspira_aalborgi_513A__.RAST.CDS.581.

Genes: Brachyspira_aalborgi_513A__.RAST.CDS.258, Brachyspira_aalborgi_513A__.RAST.CDS.1801, Brachyspira_aalborgi_513A__.RAST.CDS.581, Brachyspira_aalborgi_513A__.RAST.CDS.1639, Brachyspira_aalborgi_513A__.RAST.CDS.1638